Gut microbiome atlas model msp_0511: Lysine biosynthesis
Organism: unclassified Muribaculaceae (metagenomic species pangenome msp_0511)
11 reactions.
The model file names no subsystems; reactions are grouped by the subsystem or pathway that their identifiers have in BiGG, VMH, KEGG or MetaCyc, so a group may be only a fragment of its pathway.

reaction | equation | compartment | EC | gene rule | PMID
N6-Acetyl-LL-2,6-diaminoheptanedioate amidohydrolase | H2O + N-acetyl-LL-2,6-diaminopimelate -> Acetate + LL-2,6-Diaminopimelate | cytosol | 3.5.1.47 | - | -
LL-2,6-Diaminoheptanedioate 2-epimerase | LL-2,6-Diaminopimelate <-> meso-2,6-Diaminopimelate | cytosol | 5.1.1.7 | - | -
meso-2,6-Diaminoheptanedioate carboxy-lyase | H+ + meso-2,6-Diaminopimelate -> CO2 + L-Lysine | cytosol | 4.1.1.20 | - | -
N6-(L-1,3-Dicarboxypropyl)-L-lysine:NAD+ oxidoreductase | NADH + 2-Oxoglutarate + L-Lysine + H+ -> H2O + NAD + Saccharopine | cytosol | 1.5.1.7 | - | -
UDP-N-acetylmuramoyl-L-alanyl-D-glutamate:meso-2,6- | ATP + meso-2,6-Diaminopimelate + UDP-N-acetylmuramoyl-L-alanyl-D-glutamate -> ADP + Phosphate + H+ + UDP-N-acetylmuramoyl-L-alanyl-D-gamma-glutamyl-meso-2-6-diaminopimelate | cytosol | 6.3.2.13 | - | -
UDP-N-acetylmuramoyl-L-alanyl-D-glutamyl-meso-2,6- | ATP + Ala-Ala + UDP-N-acetylmuramoyl-L-alanyl-D-gamma-glutamyl-meso-2-6-diaminopimelate -> ADP + Phosphate + H+ + UDP-N-acetylmuramoyl-L-alanyl-D-glutamyl-6-carboxy-L-lysyl-D-alanyl- D-alanine | cytosol | 6.3.2.10, 6.3.2.15 | - | -
LL-2,6-diaminoheptanedioate:2-oxoglutarate aminotransferase | 2-Oxoglutarate + LL-2,6-Diaminopimelate -> H2O + L-Glutamate + H+ + tetrahydrodipicolinate | cytosol | 2.6.1.83 | - | -
Acetyl-L,L-diaminopimelate aminotransferase | 2-Oxoglutarate + N-acetyl-LL-2,6-diaminopimelate <-> L-Glutamate + L-2-Acetamido-6-oxopimelate | cytosol | 2.6.1.- | - | -
N-Succinyl-L-2,6-diaminoheptanedioate:2-ocoglytarate | 2-Oxoglutarate + N-Succinyl-L-2,6-diaminopimelate <-> L-Glutamate + N-Succinyl-L-2-amino-6-oxopimelate | cytosol | 2.6.1.17 | - | -
Acetyl-CoA:L-2,3,4,5-tetrahydrodipicolinate N2-acetyltransferase | H2O + Acetyl-CoA + tetrahydrodipicolinate <-> CoA + L-2-Acetamido-6-oxopimelate | cytosol | 2.3.1.89 | - | -
2,3,4,5-Tetrahydrodipicolinate:NADP+ oxidoreductase | NADP + tetrahydrodipicolinate <-> NADPH + H+ + Dihydrodipicolinate | cytosol | 1.3.1.26 | - | -